KDO(2)-lipid A biosynthesis in Sulfitobacter undariae

Class: Glycolipid biosynthesis. Proteins placed by automatic annotation (unreviewed entries).

Other members. Genes: acpP (GGR95_002353, A0A7W6E4T6)
